Pathway: Pantothenate and CoA biosynthesis - Marinobacterium rhizophilum
KEGG pathway mrz00770
Organism: Marinobacterium rhizophilum (Prokaryotes > Bacteria > other Gammaproteobacteria > Marinobacterium)
The steps and any description are KEGG's general ones. This genome's genes are matched to them by orthology.
Only part of this genome's gene assignments is listed here.
Class: Metabolism > Metabolism of cofactors and vitamins

Pantothenate biosynthesis, valine/L-aspartate => pantothenate (module M00119, partly present)
1) L-Valine <=> 3-Methyl-2-oxobutanoic acid. L-Valine + 2-Oxoglutarate <=> 3-Methyl-2-oxobutanoic acid + L-Glutamate (R01214, EC 2.6.1.42). Catalysed by branched-chain amino acid aminotransferase: KDW95_14970.
2) 3-Methyl-2-oxobutanoic acid => 2-Dehydropantoate. 5,10-Methylenetetrahydrofolate + 3-Methyl-2-oxobutanoic acid + H2O <=> Tetrahydrofolate + 2-Dehydropantoate (R01226, EC 2.1.2.11). Catalysed by 3-methyl-2-oxobutanoate hydroxymethyltransferase: panB (KDW95_16665).
3) 2-Dehydropantoate <=> (R)-Pantoate. Reaction R02472.
4) New starting compound: L-Aspartate => beta-Alanine. Reaction R00489.
5) (R)-Pantoate + beta-Alanine => Pantothenate. ATP + (R)-Pantoate + beta-Alanine <=> AMP + Diphosphate + Pantothenate (R02473, EC 6.3.2.1). Catalysed by pantoate--beta-alanine ligase: panC (KDW95_16660).

Further reactions
D-4'-Phosphopantothenate => (R)-4'-Phosphopantothenoyl-L-cysteine. CTP + D-4'-Phosphopantothenate + L-Cysteine <=> CMP + Diphosphate + (R)-4'-Phosphopantothenoyl-L-cysteine (R04231, EC 6.3.2.5). Catalysed by phosphopantothenoylcysteine decarboxylase / phosphopantothenate---cysteine ligase: coaBC (KDW95_18660).
(R)-4'-Phosphopantothenoyl-L-cysteine => Pantetheine 4'-phosphate. (R)-4'-Phosphopantothenoyl-L-cysteine <=> Pantetheine 4'-phosphate + CO2 (R03269, EC 4.1.1.36). Catalysed by phosphopantothenoylcysteine decarboxylase / phosphopantothenate---cysteine ligase: coaBC.
Pantetheine 4'-phosphate <=> Dephospho-CoA. ATP + Pantetheine 4'-phosphate <=> Diphosphate + Dephospho-CoA (R03035, EC 2.7.7.3). Catalysed by pantetheine-phosphate adenylyltransferase: coaD (KDW95_15710).
Dephospho-CoA => CoA. ATP + Dephospho-CoA <=> ADP + CoA (R00130, EC 2.7.1.24). Catalysed by dephospho-CoA kinase: coaE (KDW95_10785).
3-Aminopropanal => beta-Alanine. 3-Aminopropanal + NAD+ + H2O <=> beta-Alanine + NADH + H+ (R00904, EC 1.2.1.3). Catalysed by aldehyde dehydrogenase (NAD+): KDW95_04655, KDW95_15460, KDW95_20940.
Pantetheine 4'-phosphate <=> Dephospho-CoA. Dephospho-CoA + H2O <=> Pantetheine 4'-phosphate + AMP (R03036, EC 3.6.1.9). Catalysed by nucleoside triphosphate diphosphatase: mazG (KDW95_21625).
Pyruvate => (S)-2-Acetolactate. (S)-2-Acetolactate + CO2 <=> 2 Pyruvate (R00226, EC 2.2.1.6). Catalysed by acetolactate synthase I/II/III large subunit: KDW95_22845; acetolactate synthase I/III small subunit: ilvN (KDW95_15490).
(S)-2-Acetolactate => (R)-2,3-Dihydroxy-3-methylbutanoate. (R)-2,3-Dihydroxy-3-methylbutanoate + NADP+ <=> (S)-2-Acetolactate + NADPH + H+ (R04439, EC 1.1.1.86). Catalysed by ketol-acid reductoisomerase: ilvC (KDW95_03120).
5,6-Dihydrouracil => 3-Ureidopropionate. 5,6-Dihydrouracil + H2O <=> 3-Ureidopropionate (R02269, EC 3.5.2.2). Catalysed by dihydropyrimidinase: hydA (KDW95_12680), hydA (KDW95_21205).

Modules complete in this genome
Valine/isoleucine biosynthesis, pyruvate => valine / 2-oxobutanoate => isoleucine (M00019)
